Tyrosine, Tryptophan, and Phenylalanine Metabolism in Bacillus oceanisediminis 2691
Subsystem of EMBL GEMs Bacillus oceanisediminis 2691, a genome-scale metabolic model of Bacillus oceanisediminis 2691. It holds 21 reactions and 25 genes.
The model file names no subsystems; reactions are grouped by the subsystem or pathway that their identifiers have in BiGG, VMH, KEGG or MetaCyc, so a group may be only a fragment of its pathway.

1. 3-deoxy-D-arabino-heptulosonate 7-phosphate synthetase, EC 2.5.1.54
   D-Erythrose 4-phosphate + H2O + Phosphoenolpyruvate -> 2-Dehydro-3-deoxy-D-arabino-heptonate 7-phosphate + Phosphate  (cytosol)
   Genes: WP_009333327.1

2. 3-dehydroquinate synthase, EC 4.2.3.4
   2-Dehydro-3-deoxy-D-arabino-heptonate 7-phosphate -> 3-Dehydroquinate + Phosphate  (cytosol)
   Genes: WP_009332927.1 or WP_019380389.1

3. 3-dehydroquinate dehydratase, irreversible, EC 4.2.1.10
   3-Dehydroquinate -> 3-Dehydroshikimate + H2O  (cytosol)
   Genes: WP_009332913.1

4. Shikimate dehydrogenase, EC 1.1.1.282
   3-Dehydroshikimate + H+ + NADPH <-> NADP+ + Shikimate  (cytosol)
   Genes: WP_019382878.1

5. Shikimate kinase, EC 2.7.1.71
   ATP + Shikimate -> ADP + H+ + Shikimate 5-phosphate  (cytosol)
   Genes: WP_009332927.1

6. 3-phosphoshikimate 1-carboxyvinyltransferase, EC 2.5.1.19
   Phosphoenolpyruvate + Shikimate 5-phosphate <-> 5-O-(1-Carboxyvinyl)-3-phosphoshikimate + Phosphate  (cytosol)
   Genes: WP_009332742.1 or WP_099049188.1

7. Chorismate synthase, EC 4.2.3.5
   5-O-(1-Carboxyvinyl)-3-phosphoshikimate -> Chorismate + Phosphate  (cytosol)
   Genes: WP_009332747.1

8. Anthranilate synthase, EC 4.1.3.27
   Chorismate + L-Glutamine -> Anthranilate + L-Glutamate + H+ + Pyruvate  (cytosol)
   Genes: WP_019381162.1 or WP_019382016.1 or (WP_019381160.1 and WP_019381161.1)

9. Anthranilate phosphoribosyltransferase, EC 2.4.2.18
   Anthranilate + 5-Phospho-alpha-D-ribose 1-diphosphate -> Diphosphate + N-(5-Phospho-D-ribosyl)anthranilate  (cytosol)
   Genes: WP_019381162.1

10. Phosphoribosylanthranilate isomerase (irreversible), EC 5.3.1.24
   N-(5-Phospho-D-ribosyl)anthranilate -> 1-(2-Carboxyphenylamino)-1-deoxy-D-ribulose 5-phosphate  (cytosol)
   Genes: WP_019381163.1

11. Indole-3-glycerol-phosphate synthase, EC 4.1.1.48
   1-(2-Carboxyphenylamino)-1-deoxy-D-ribulose 5-phosphate + H+ -> C'-(3-Indolyl)-glycerol 3-phosphate + CO2 + H2O  (cytosol)
   Genes: WP_009333468.1

12. Tryptophan synthase (indoleglycerol phosphate), EC 4.2.1.20
   C'-(3-Indolyl)-glycerol 3-phosphate + L-Serine -> Glyceraldehyde 3-phosphate + H2O + L-Tryptophan  (cytosol)
   Genes: WP_009333470.1 and WP_019381164.1

13. Tryptophan synthase (indoleglycerol phosphate), EC 4.2.1.20
   C'-(3-Indolyl)-glycerol 3-phosphate -> Glyceraldehyde 3-phosphate + Indole  (cytosol)
   Genes: WP_019381164.1

14. Tryptophan synthase (indole), EC 4.2.1.20
   Indole + L-Serine -> H2O + L-Tryptophan  (cytosol)
   Genes: WP_009333470.1

15. Phenylalanine transaminase, EC 2.6.1.9
   2-Oxoglutarate + L-Phenylalanine <-> L-Glutamate + Phenylpyruvate  (cytosol)
   Genes: WP_009331842.1 or WP_019379529.1 or WP_019380390.1 or WP_019381081.1 or WP_019381263.1

16. Tyrosine transaminase, EC 2.6.1.1, 2.6.1.5, 2.6.1.57
   2-Oxoglutarate + L-Tyrosine <-> 3-(4-Hydroxyphenyl)pyruvate + L-Glutamate  (cytosol)
   Genes: WP_009331842.1 or WP_019380390.1 or WP_019381081.1 or WP_019381263.1

17. Indolepyruvate ferredoxin oxidoreductase (hydroxyphenylpyvurate)
   3-(4-Hydroxyphenyl)pyruvate + CoA + Ferredoxin (oxidized form 4:2) <-> CO2 + H+ + 4 Hydroxyphenylacetyl CoA C29H42N7O18P3S + Ferredoxin (reduced form 4:2)  (cytosol)

18. Indolepyruvate ferredoxin oxidoreductase
   CoA + Indolepyruvate + Ferredoxin (oxidized form 4:2) <-> CO2 + H+ + Ferredoxin (reduced form 4:2) + S-2-(indol-3-yl)acetyl-CoA  (cytosol)

19. Chorismate mutase, EC 5.4.99.5
   Chorismate -> Prephenate  (cytosol)
   Genes: WP_009332745.1 or WP_009333112.1 or WP_009333327.1

20. Prephenate dehydrogenase, EC 1.3.1.12
   NAD+ + Prephenate -> 3-(4-Hydroxyphenyl)pyruvate + CO2 + NADH  (cytosol)
   Genes: WP_009332743.1

21. Prephenate dehydratase, EC 4.2.1.91
   H+ + Prephenate -> CO2 + H2O + Phenylpyruvate  (cytosol)
   Genes: WP_019380307.1

Genes: WP_019381162.1, WP_019382016.1, WP_019381160.1, WP_019381161.1, WP_009332745.1, WP_009333112.1, WP_009333327.1, WP_009332747.1, WP_009332927.1, WP_019380389.1, WP_009332913.1, WP_009333468.1, WP_009331842.1, WP_019379529.1, WP_019380390.1, WP_019381081.1, WP_019381263.1, WP_009332743.1, WP_019380307.1, WP_019381163.1, WP_009332742.1, WP_099049188.1, WP_019382878.1, WP_009333470.1, WP_019381164.1